EMBL GEMs Ornatilinea apprima P3M 1: Nucleotides and nucleic acids
Organism: Ornatilinea apprima P3M 1
5 reactions and 3 genes.
The model file names no subsystems; reactions are grouped by the subsystem or pathway that their identifiers have in BiGG, VMH, KEGG or MetaCyc, so a group may be only a fragment of its pathway.

reaction | equation | compartment | EC | gene rule | PMID
3NUCLE1: 3  nucleotidase  3  AMP | H2O + 3'-AMP → Adenosine + Phosphate | cytosol | 3.1.3.6 | WP_075064364.1 | -
3NUCLE4: 3  nucleotidase  guanosine 3  phosphate | H2O + 3'-GMP → Guanosine + Phosphate | cytosol | 3.1.3.6 | WP_075064364.1 | -
ADADir: Deoxycytidine kinase | ATP + Deoxycytidine → ADP + DCMP + H+ | cytosol | 2.7.1.145, 2.7.1.213, 2.7.1.74 | WP_075063179.1 | -
DINSK: Deoxyinosine kinase | ATP + Deoxyinosine → ADP + DIMP | cytosol | - | WP_075061209.1 | -
PRAIS_1: Phosphoribosylaminoimidazole synthetase | ATP + 2-(Formamido)-N1-(5-phospho-D-ribosyl)acetamidine → ADP + 5-amino-1-(5-phospho-D-ribosyl)imidazole + H+ + Phosphate | cytosol | 6.3.3.1 | - | -

Genes: WP_075064364.1, WP_075063179.1, WP_075061209.1